Organism: Lycium barbarum. Proteins placed by automatic annotation (unreviewed entries).

Sub-pathway: trans-cinnamate from L-phenylalanine
Step 1 of 1: phenylalanine ammonia-lyase (EC 4.3.1.24); phenylalanine/tyrosine ammonia-lyase (EC 4.3.1.25). Genes: R9WN28, R9WNY0, R9WP59, R9WRP6
  L-phenylalanine = (E)-cinnamate + NH4(+) [RHEA:21384]

Pathway: trans-cinnamate biosynthesis (phenylpropanoid metabolism) in Lycium barbarum.
